A KEGG organism pathway
Organism: Spiribacter curvatus (Prokaryotes > Bacteria > other Gammaproteobacteria > Spiribacter)
Derived from the reference map by orthology, which does not show that the pathway is active here.

Reaction sequence 1 (genes listed for only part of it):
Step 1: D-Erythrose 4-phosphate <=> 4-Phospho-D-erythronate. Reaction R01825. No gene is listed for this step.
Step 2: 4-Phospho-D-erythronate <=> 2-Oxo-3-hydroxy-4-phosphobutanoate. Reaction R04210. No gene is listed for this step.
Step 3: 2-Oxo-3-hydroxy-4-phosphobutanoate <=> O-Phospho-4-hydroxy-L-threonine. O-Phospho-4-hydroxy-L-threonine + 2-Oxoglutarate <=> 2-Oxo-3-hydroxy-4-phosphobutanoate + L-Glutamate (R05085, EC 2.6.1.52). Catalysed by phosphoserine aminotransferase: SPICUR_03480.
Step 4: O-Phospho-4-hydroxy-L-threonine => 2-Amino-3-oxo-4-phosphonooxybutyrate. O-Phospho-4-hydroxy-L-threonine + NAD+ <=> 2-Amino-3-oxo-4-phosphonooxybutyrate + NADH + H+ (R05681, EC 1.1.1.262). Catalysed by 4-hydroxythreonine-4-phosphate dehydrogenase: SPICUR_08010.
Step 5: 2-Amino-3-oxo-4-phosphonooxybutyrate => 3-Amino-2-oxopropyl phosphate. 2-Amino-3-oxo-4-phosphonooxybutyrate <=> 3-Amino-2-oxopropyl phosphate + CO2 (R07406, EC 1.1.1.262). Catalysed by 4-hydroxythreonine-4-phosphate dehydrogenase: SPICUR_08010.
Step 6: 3-Amino-2-oxopropyl phosphate => Pyridoxine phosphate. 3-Amino-2-oxopropyl phosphate + 1-Deoxy-D-xylulose 5-phosphate <=> Pyridoxine phosphate + Orthophosphate + 2 H2O (R05838, EC 2.6.99.2). Catalysed by pyridoxine 5-phosphate synthase: SPICUR_06180.
Step 7: Pyridoxine phosphate => Pyridoxal phosphate. Pyridoxine phosphate + Oxygen <=> Hydrogen peroxide + Pyridoxal phosphate (R00278, EC 1.4.3.5). Catalysed by pyridoxamine 5'-phosphate oxidase: SPICUR_03130, SPICUR_03595.

Further reactions:
  O-Phospho-4-hydroxy-L-threonine => 4-Hydroxy-L-threonine. O-Phospho-4-hydroxy-L-threonine + H2O <=> 4-Hydroxy-L-threonine + Orthophosphate (R05086, EC 4.2.3.1). Catalysed by threonine synthase: SPICUR_04845.
  Pyridoxine <=> Pyridoxal. Pyridoxine + Oxygen <=> Pyridoxal + Hydrogen peroxide (R01711, EC 1.4.3.5). Catalysed by pyridoxamine 5'-phosphate oxidase: SPICUR_03130, SPICUR_03595.
  Pyridoxamine phosphate => Pyridoxal phosphate. Pyridoxamine phosphate + H2O + Oxygen <=> Pyridoxal phosphate + Ammonia + Hydrogen peroxide (R00277, EC 1.4.3.5). Catalysed by pyridoxamine 5'-phosphate oxidase: SPICUR_03130, SPICUR_03595.
  Pyridoxamine <=> Pyridoxal. Pyridoxamine + H2O + Oxygen <=> Pyridoxal + Ammonia + Hydrogen peroxide (R01710, EC 1.4.3.5). Catalysed by pyridoxamine 5'-phosphate oxidase: SPICUR_03130, SPICUR_03595.

Name of this pathway: Vitamin B6 metabolism - Spiribacter curvatus
KEGG pathway spiu00750
Class: Metabolism > Metabolism of cofactors and vitamins
